Organism: Capsella rubella
Source: PlantRegMap (part 3 of 4)
Method: promoter scan with the factor's binding motif, no further support

Genes with the motif in their promoter, continued:
Carubv10006885m.g, Carubv10010177m.g, Carubv10016704m.g, Carubv10001975m.g, Carubv10012506m.g, Carubv10001136m.g, Carubv10015036m.g, Carubv10025487m.g, Carubv10013922m.g, Carubv10012630m.g, Carubv10020906m.g, Carubv10011412m.g, Carubv10021131m.g, Carubv10006588m.g, Carubv10022706m.g, Carubv10008158m.g, Carubv10003065m.g, Carubv10026037m.g, Carubv10017824m.g, Carubv10016656m.g, Carubv10004627m.g, Carubv10010313m.g, Carubv10013973m.g, Carubv10025253m.g, Carubv10011722m.g,
Carubv10003332m.g, Carubv10025870m.g, Carubv10015715m.g, Carubv10008200m.g, Carubv10011409m.g, Carubv10024158m.g, Carubv10013605m.g, Carubv10018296m.g, Carubv10028244m.g, Carubv10028182m.g, Carubv10013319m.g, Carubv10017436m.g, Carubv10020114m.g, Carubv10026260m.g, Carubv10026882m.g, Carubv10026001m.g, Carubv10009684m.g, Carubv10003902m.g, Carubv10006327m.g, Carubv10011461m.g, Carubv10002817m.g, Carubv10002760m.g, Carubv10015927m.g, Carubv10010094m.g, Carubv10024650m.g,
Carubv10025180m.g, Carubv10017319m.g, Carubv10015102m.g, Carubv10000839m.g, Carubv10005797m.g, Carubv10009714m.g, Carubv10018543m.g, Carubv10016027m.g, Carubv10013589m.g, Carubv10002758m.g, Carubv10009079m.g, Carubv10003341m.g, Carubv10000538m.g, Carubv10026720m.g, Carubv10011628m.g, Carubv10003415m.g, Carubv10011130m.g, Carubv10027175m.g, Carubv10018305m.g, Carubv10004228m.g, Carubv10001418m.g, Carubv10023598m.g, Carubv10011871m.g, Carubv10017498m.g, Carubv10024609m.g,
Carubv10013841m.g, Carubv10016196m.g, Carubv10004416m.g, Carubv10026024m.g, Carubv10002730m.g, Carubv10013752m.g, Carubv10023464m.g, Carubv10001582m.g, Carubv10009357m.g, Carubv10026189m.g, Carubv10008871m.g, Carubv10000421m.g, Carubv10028685m.g, Carubv10011893m.g, Carubv10001400m.g, Carubv10007899m.g, Carubv10011823m.g, Carubv10024833m.g, Carubv10026469m.g, Carubv10020051m.g, Carubv10025136m.g, Carubv10000410m.g, Carubv10010531m.g, Carubv10002320m.g, Carubv10027642m.g,
Carubv10003482m.g, Carubv10012589m.g, Carubv10019303m.g, Carubv10004015m.g, Carubv10016297m.g, Carubv10000920m.g, Carubv10001219m.g, Carubv10001909m.g, Carubv10012488m.g, Carubv10008882m.g, Carubv10024227m.g, Carubv10024418m.g, Carubv10010202m.g, Carubv10004638m.g, Carubv10011744m.g, Carubv10011755m.g, Carubv10012257m.g, Carubv10007341m.g, Carubv10024563m.g, Carubv10023569m.g, Carubv10004290m.g, Carubv10023468m.g, Carubv10014659m.g, Carubv10010654m.g, Carubv10011199m.g,
Carubv10001422m.g, Carubv10002360m.g, Carubv10003431m.g, Carubv10023589m.g, Carubv10024013m.g, Carubv10008230m.g, Carubv10004905m.g, Carubv10010018m.g, Carubv10024364m.g, Carubv10026287m.g, Carubv10008062m.g, Carubv10008512m.g, Carubv10008586m.g, Carubv10015060m.g, Carubv10008434m.g, Carubv10025694m.g, Carubv10000400m.g, Carubv10019078m.g, Carubv10016964m.g, Carubv10015710m.g, Carubv10013396m.g, Carubv10016058m.g, Carubv10018726m.g, Carubv10010743m.g, Carubv10017475m.g,
Carubv10026364m.g, Carubv10012581m.g, Carubv10014493m.g, Carubv10005162m.g, Carubv10024677m.g, Carubv10005053m.g, Carubv10002808m.g, Carubv10021932m.g, Carubv10021578m.g, Carubv10016222m.g, Carubv10011179m.g, Carubv10027985m.g, Carubv10015296m.g, Carubv10013835m.g, Carubv10001987m.g, Carubv10007138m.g, Carubv10005132m.g, Carubv10007321m.g, Carubv10027447m.g, Carubv10010656m.g, Carubv10002308m.g, Carubv10020461m.g, Carubv10023553m.g, Carubv10011875m.g, Carubv10023300m.g,
Carubv10013763m.g, Carubv10004972m.g, Carubv10021812m.g, Carubv10020053m.g, Carubv10017680m.g, Carubv10022581m.g, Carubv10007511m.g, Carubv10019823m.g, Carubv10016468m.g, Carubv10005722m.g, Carubv10024960m.g, Carubv10013756m.g, Carubv10010417m.g, Carubv10016086m.g, Carubv10024830m.g, Carubv10016193m.g, Carubv10025162m.g, Carubv10018070m.g, Carubv10023180m.g, Carubv10001450m.g, Carubv10014834m.g, Carubv10024546m.g, Carubv10011432m.g, Carubv10006012m.g, Carubv10008756m.g,
Carubv10010040m.g, Carubv10009846m.g, Carubv10020145m.g, Carubv10008786m.g, Carubv10000414m.g, Carubv10010772m.g, Carubv10024908m.g, Carubv10017953m.g, Carubv10024959m.g, Carubv10012320m.g, Carubv10009728m.g, Carubv10021948m.g, Carubv10017003m.g, Carubv10019969m.g, Carubv10001076m.g, Carubv10015261m.g, Carubv10027231m.g, Carubv10018916m.g, Carubv10010110m.g, Carubv10010703m.g, Carubv10005260m.g, Carubv10022509m.g, Carubv10023781m.g, Carubv10000854m.g, Carubv10022072m.g,
Carubv10011637m.g, Carubv10006294m.g, Carubv10012582m.g, Carubv10005212m.g, Carubv10016676m.g, Carubv10011279m.g, Carubv10027225m.g, Carubv10008182m.g, Carubv10002274m.g, Carubv10003635m.g, Carubv10020235m.g, Carubv10015957m.g, Carubv10013078m.g, Carubv10000457m.g, Carubv10011621m.g, Carubv10005590m.g, Carubv10017839m.g, Carubv10025723m.g, Carubv10024424m.g, Carubv10013593m.g, Carubv10025814m.g, Carubv10015694m.g, Carubv10007115m.g, Carubv10011098m.g, Carubv10000966m.g,
Carubv10028071m.g, Carubv10005616m.g, Carubv10023243m.g, Carubv10024615m.g, Carubv10006811m.g, Carubv10014465m.g, Carubv10000370m.g, Carubv10018459m.g, Carubv10009990m.g, Carubv10009576m.g, Carubv10004674m.g, Carubv10011748m.g, Carubv10011687m.g, Carubv10028066m.g, Carubv10010927m.g, Carubv10007448m.g, Carubv10006354m.g, Carubv10025746m.g, Carubv10008488m.g, Carubv10006473m.g, Carubv10006795m.g, Carubv10000197m.g, Carubv10009295m.g, Carubv10005116m.g, Carubv10025921m.g,
Carubv10011396m.g, Carubv10005503m.g, Carubv10016393m.g, Carubv10000139m.g, Carubv10014100m.g, Carubv10016082m.g, Carubv10005913m.g, Carubv10002451m.g, Carubv10023642m.g, Carubv10024953m.g, Carubv10002475m.g, Carubv10023288m.g, Carubv10012841m.g, Carubv10005018m.g, Carubv10010504m.g, Carubv10022632m.g, Carubv10017969m.g, Carubv10026747m.g, Carubv10024168m.g, Carubv10012694m.g, Carubv10013646m.g, Carubv10023854m.g, Carubv10000128m.g, Carubv10020175m.g, Carubv10020864m.g,
Carubv10003706m.g, Carubv10011498m.g, Carubv10010528m.g, Carubv10005182m.g, Carubv10006186m.g, Carubv10011511m.g, Carubv10026864m.g, Carubv10005430m.g, Carubv10026321m.g, Carubv10004974m.g, Carubv10012004m.g, Carubv10025558m.g, Carubv10020742m.g, Carubv10006376m.g, Carubv10021517m.g, Carubv10025140m.g, Carubv10012363m.g, Carubv10022405m.g, Carubv10025213m.g, Carubv10017169m.g, Carubv10023577m.g, Carubv10007141m.g, Carubv10020192m.g, Carubv10016429m.g, Carubv10011369m.g,
Carubv10009789m.g, Carubv10019819m.g, Carubv10012463m.g, Carubv10002355m.g, Carubv10005270m.g, Carubv10014411m.g, Carubv10009970m.g, Carubv10009451m.g, Carubv10002652m.g, Carubv10015918m.g, Carubv10012404m.g, Carubv10022995m.g, Carubv10026854m.g, Carubv10023830m.g, Carubv10025538m.g, Carubv10016382m.g, Carubv10018386m.g, Carubv10008542m.g, Carubv10009190m.g, Carubv10019597m.g, Carubv10008138m.g, Carubv10003201m.g, Carubv10010717m.g, Carubv10023423m.g, Carubv10016977m.g,
Carubv10011189m.g, Carubv10001054m.g, Carubv10020750m.g, Carubv10028096m.g, Carubv10009129m.g, Carubv10023290m.g, Carubv10010835m.g, Carubv10007460m.g, Carubv10008058m.g, Carubv10026049m.g, Carubv10026837m.g, Carubv10028229m.g, Carubv10014808m.g, Carubv10006350m.g, Carubv10027734m.g, Carubv10013760m.g, Carubv10004874m.g, Carubv10015684m.g, Carubv10015213m.g, Carubv10017656m.g, Carubv10016107m.g, Carubv10006666m.g, Carubv10007714m.g, Carubv10021181m.g, Carubv10025894m.g,
Carubv10023015m.g, Carubv10012370m.g, Carubv10000133m.g, Carubv10011619m.g, Carubv10015098m.g, Carubv10006619m.g, Carubv10012817m.g, Carubv10020401m.g, Carubv10025849m.g, Carubv10002914m.g, Carubv10016137m.g, Carubv10010301m.g, Carubv10026333m.g, Carubv10020822m.g, Carubv10009656m.g, Carubv10009828m.g, Carubv10021652m.g, Carubv10019831m.g, Carubv10000442m.g, Carubv10016764m.g, Carubv10019523m.g, Carubv10015600m.g, Carubv10003238m.g, Carubv10008758m.g, Carubv10000046m.g,
Carubv10028127m.g, Carubv10021058m.g, Carubv10001690m.g, Carubv10008101m.g, Carubv10026015m.g, Carubv10002480m.g, Carubv10014416m.g, Carubv10003749m.g, Carubv10027467m.g, Carubv10027363m.g, Carubv10014137m.g, Carubv10023475m.g, Carubv10015377m.g, Carubv10021946m.g, Carubv10001811m.g, Carubv10008638m.g, Carubv10005854m.g, Carubv10000868m.g, Carubv10020210m.g, Carubv10004360m.g, Carubv10014584m.g, Carubv10024982m.g, Carubv10007211m.g, Carubv10002098m.g, Carubv10013294m.g,
Carubv10008136m.g, Carubv10027258m.g, Carubv10009423m.g, Carubv10022434m.g, Carubv10005744m.g, Carubv10013958m.g, Carubv10026341m.g, Carubv10008521m.g, Carubv10025702m.g, Carubv10022272m.g, Carubv10009566m.g, Carubv10001643m.g, Carubv10025188m.g, Carubv10013030m.g, Carubv10021315m.g, Carubv10025401m.g, Carubv10011987m.g, Carubv10011144m.g, Carubv10005234m.g, Carubv10013691m.g, Carubv10022317m.g, Carubv10013540m.g, Carubv10025683m.g, Carubv10012945m.g, Carubv10019168m.g,
Carubv10026788m.g, Carubv10027165m.g, Carubv10028111m.g, Carubv10007362m.g, Carubv10008957m.g, Carubv10006876m.g, Carubv10024738m.g, Carubv10013173m.g, Carubv10006978m.g, Carubv10013727m.g, Carubv10016638m.g, Carubv10007665m.g, Carubv10015821m.g, Carubv10016774m.g, Carubv10020439m.g, Carubv10024196m.g, Carubv10007785m.g, Carubv10027480m.g, Carubv10008706m.g, Carubv10019869m.g, Carubv10013483m.g, Carubv10022441m.g, Carubv10005431m.g, Carubv10019418m.g, Carubv10016642m.g,
Carubv10001454m.g, Carubv10000697m.g, Carubv10026044m.g, Carubv10009462m.g, Carubv10014129m.g, Carubv10008839m.g, Carubv10021162m.g, Carubv10026684m.g, Carubv10023396m.g, Carubv10009431m.g, Carubv10001421m.g, Carubv10014270m.g, Carubv10004219m.g, Carubv10004672m.g, Carubv10015512m.g, Carubv10013181m.g, Carubv10018256m.g, Carubv10024316m.g, Carubv10003657m.g, Carubv10009291m.g, Carubv10006236m.g, Carubv10007640m.g, Carubv10005850m.g, Carubv10016108m.g, Carubv10016051m.g,
Carubv10003153m.g, Carubv10005551m.g, Carubv10001543m.g, Carubv10012927m.g, Carubv10022834m.g, Carubv10016707m.g, Carubv10018441m.g, Carubv10006225m.g, Carubv10011667m.g, Carubv10009545m.g, Carubv10014597m.g, Carubv10018802m.g, Carubv10006421m.g, Carubv10022071m.g, Carubv10005548m.g, Carubv10021435m.g, Carubv10023514m.g, Carubv10003070m.g, Carubv10018412m.g, Carubv10021876m.g, Carubv10000503m.g, Carubv10020268m.g, Carubv10016820m.g, Carubv10027923m.g, Carubv10025410m.g,
Carubv10000200m.g, Carubv10016166m.g, Carubv10001164m.g, Carubv10026128m.g, Carubv10024216m.g, Carubv10008755m.g, Carubv10003586m.g, Carubv10025045m.g, Carubv10000809m.g, Carubv10003694m.g, Carubv10006420m.g, Carubv10013178m.g, Carubv10016181m.g, Carubv10028133m.g, Carubv10011718m.g, Carubv10000928m.g, Carubv10027858m.g, Carubv10015974m.g, Carubv10015827m.g, Carubv10005028m.g, Carubv10004345m.g, Carubv10006570m.g, Carubv10015091m.g, Carubv10020944m.g, Carubv10021446m.g,
Carubv10013974m.g, Carubv10012686m.g, Carubv10006257m.g, Carubv10007836m.g, Carubv10001560m.g, Carubv10022820m.g, Carubv10010714m.g, Carubv10027291m.g, Carubv10024697m.g, Carubv10015758m.g, Carubv10000855m.g, Carubv10027121m.g, Carubv10019484m.g, Carubv10009486m.g, Carubv10020025m.g, Carubv10017620m.g, Carubv10019455m.g, Carubv10007593m.g, Carubv10027230m.g, Carubv10013472m.g, Carubv10017491m.g, Carubv10012352m.g, Carubv10025054m.g, Carubv10022680m.g, Carubv10003598m.g,
Carubv10013028m.g, Carubv10022945m.g, Carubv10008199m.g, Carubv10022779m.g, Carubv10009132m.g, Carubv10004463m.g, Carubv10025836m.g, Carubv10012567m.g, Carubv10004117m.g, Carubv10020071m.g, Carubv10027091m.g, Carubv10026083m.g, Carubv10026226m.g, Carubv10007457m.g, Carubv10020886m.g, Carubv10001950m.g, Carubv10001996m.g, Carubv10013918m.g, Carubv10000095m.g, Carubv10023093m.g, Carubv10014327m.g, Carubv10009755m.g, Carubv10019082m.g, Carubv10005812m.g, Carubv10003162m.g,
Carubv10018900m.g, Carubv10023844m.g, Carubv10013529m.g, Carubv10007039m.g, Carubv10006979m.g, Carubv10004908m.g, Carubv10014904m.g, Carubv10001292m.g, Carubv10021911m.g, Carubv10022290m.g, Carubv10017800m.g, Carubv10004312m.g, Carubv10023319m.g, Carubv10013009m.g, Carubv10007712m.g, Carubv10020636m.g, Carubv10025321m.g, Carubv10023601m.g, Carubv10011293m.g, Carubv10011257m.g, Carubv10021411m.g, Carubv10021963m.g, Carubv10020153m.g, Carubv10005014m.g, Carubv10027057m.g,
Carubv10017633m.g, Carubv10012013m.g, Carubv10005617m.g, Carubv10025912m.g, Carubv10019785m.g, Carubv10007558m.g, Carubv10003623m.g, Carubv10008149m.g, Carubv10027714m.g, Carubv10025175m.g, Carubv10015469m.g, Carubv10017842m.g, Carubv10019499m.g, Carubv10012928m.g, Carubv10018800m.g, Carubv10020384m.g, Carubv10002192m.g, Carubv10004797m.g, Carubv10026338m.g, Carubv10001508m.g, Carubv10026756m.g, Carubv10003985m.g, Carubv10017252m.g, Carubv10026652m.g, Carubv10012725m.g,
Carubv10026240m.g, Carubv10019349m.g, Carubv10024147m.g, Carubv10011378m.g, Carubv10002004m.g, Carubv10011550m.g, Carubv10023472m.g, Carubv10000445m.g, Carubv10019339m.g, Carubv10022640m.g, Carubv10024639m.g, Carubv10025025m.g, Carubv10012663m.g, Carubv10025118m.g, Carubv10028568m.g, Carubv10000818m.g, Carubv10019072m.g, Carubv10006124m.g, Carubv10010327m.g, Carubv10010478m.g, Carubv10026163m.g, Carubv10025521m.g, Carubv10007730m.g, Carubv10006519m.g, Carubv10003071m.g,
Carubv10024479m.g, Carubv10005522m.g, Carubv10006987m.g, Carubv10008329m.g, Carubv10025481m.g, Carubv10020918m.g, Carubv10006084m.g, Carubv10026210m.g, Carubv10021903m.g, Carubv10028582m.g, Carubv10014142m.g, Carubv10017693m.g, Carubv10022293m.g, Carubv10023595m.g, Carubv10009820m.g, Carubv10024795m.g, Carubv10001116m.g, Carubv10007761m.g, Carubv10005461m.g, Carubv10000955m.g, Carubv10001729m.g, Carubv10000191m.g, Carubv10018413m.g, Carubv10002330m.g, Carubv10008120m.g,
Carubv10016215m.g, Carubv10022546m.g, Carubv10001826m.g, Carubv10012559m.g, Carubv10018407m.g, Carubv10021108m.g, Carubv10022587m.g, Carubv10012550m.g, Carubv10013114m.g, Carubv10026904m.g, Carubv10015255m.g, Carubv10028570m.g, Carubv10006939m.g, Carubv10014906m.g, Carubv10024208m.g, Carubv10016261m.g, Carubv10020208m.g, Carubv10026835m.g, Carubv10019053m.g, Carubv10019003m.g, Carubv10025858m.g, Carubv10017182m.g, Carubv10016570m.g, Carubv10013755m.g, Carubv10008826m.g,
Carubv10003448m.g, Carubv10015452m.g, Carubv10007749m.g, Carubv10008559m.g, Carubv10026172m.g, Carubv10005309m.g, Carubv10024914m.g, Carubv10008767m.g, Carubv10002144m.g, Carubv10000465m.g, Carubv10015744m.g, Carubv10013341m.g, Carubv10007555m.g, Carubv10000680m.g, Carubv10008717m.g, Carubv10021967m.g, Carubv10022181m.g, Carubv10027149m.g, Carubv10020802m.g, Carubv10021770m.g, Carubv10028176m.g, Carubv10025517m.g, Carubv10003184m.g, Carubv10010804m.g, Carubv10001427m.g,
Carubv10027374m.g, Carubv10003183m.g, Carubv10006711m.g, Carubv10028253m.g, Carubv10013762m.g, Carubv10012803m.g, Carubv10025028m.g, Carubv10019926m.g, Carubv10020597m.g, Carubv10004630m.g, Carubv10002347m.g, Carubv10008516m.g, Carubv10017638m.g, Carubv10017185m.g, Carubv10012321m.g, Carubv10007524m.g, Carubv10019917m.g, Carubv10024064m.g, Carubv10004628m.g, Carubv10026923m.g, Carubv10004213m.g, Carubv10013313m.g, Carubv10010349m.g, Carubv10000886m.g, Carubv10012397m.g,
Carubv10026089m.g, Carubv10004140m.g, Carubv10026239m.g, Carubv10006923m.g, Carubv10009409m.g, Carubv10007296m.g, Carubv10018717m.g, Carubv10003051m.g, Carubv10005295m.g, Carubv10021886m.g, Carubv10000551m.g, Carubv10009812m.g, Carubv10027367m.g, Carubv10024377m.g, Carubv10022051m.g, Carubv10022769m.g, Carubv10015653m.g, Carubv10009632m.g, Carubv10018198m.g, Carubv10004725m.g, Carubv10023829m.g, Carubv10027139m.g, Carubv10006687m.g, Carubv10007081m.g, Carubv10011539m.g,
Carubv10018048m.g, Carubv10000311m.g, Carubv10016171m.g, Carubv10011557m.g, Carubv10020323m.g, Carubv10004163m.g, Carubv10024820m.g, Carubv10015978m.g, Carubv10000181m.g, Carubv10003651m.g, Carubv10000560m.g, Carubv10006826m.g, Carubv10023896m.g, Carubv10017397m.g, Carubv10019518m.g, Carubv10015602m.g, Carubv10006840m.g, Carubv10007449m.g, Carubv10015478m.g, Carubv10018511m.g, Carubv10011730m.g, Carubv10016661m.g, Carubv10025368m.g, Carubv10017332m.g, Carubv10014134m.g,
Carubv10004383m.g, Carubv10021061m.g, Carubv10013117m.g, Carubv10003421m.g, Carubv10006952m.g, Carubv10025768m.g, Carubv10027791m.g, Carubv10002309m.g, Carubv10009066m.g, Carubv10010495m.g, Carubv10018508m.g, Carubv10022418m.g, Carubv10015431m.g, Carubv10011142m.g, Carubv10008620m.g, Carubv10000960m.g, Carubv10001870m.g, Carubv10000510m.g, Carubv10023888m.g, Carubv10013033m.g, Carubv10023820m.g, Carubv10000547m.g, Carubv10004823m.g, Carubv10024039m.g, Carubv10004827m.g,
Carubv10020741m.g, Carubv10003859m.g, Carubv10008685m.g, Carubv10001217m.g, Carubv10007196m.g, Carubv10001920m.g, Carubv10014923m.g, Carubv10009773m.g, Carubv10012722m.g, Carubv10005529m.g, Carubv10018061m.g, Carubv10020860m.g, Carubv10009399m.g, Carubv10019841m.g, Carubv10018252m.g, Carubv10020780m.g, Carubv10005687m.g, Carubv10028599m.g, Carubv10006353m.g, Carubv10009019m.g, Carubv10009270m.g, Carubv10025642m.g, Carubv10019696m.g, Carubv10008024m.g, Carubv10009204m.g,
Carubv10002596m.g, Carubv10002270m.g, Carubv10021896m.g, Carubv10000735m.g, Carubv10004804m.g, Carubv10002272m.g, Carubv10028664m.g, Carubv10010030m.g, Carubv10007690m.g, Carubv10010943m.g, Carubv10005345m.g, Carubv10028000m.g, Carubv10021256m.g, Carubv10010986m.g, Carubv10026166m.g, Carubv10025525m.g, Carubv10000367m.g, Carubv10017165m.g, Carubv10016712m.g, Carubv10017982m.g, Carubv10000344m.g, Carubv10000401m.g, Carubv10027343m.g, Carubv10027413m.g, Carubv10001331m.g,
Carubv10011477m.g, Carubv10004687m.g, Carubv10015793m.g, Carubv10006349m.g, Carubv10022206m.g, Carubv10010903m.g, Carubv10001078m.g, Carubv10004019m.g, Carubv10002500m.g, Carubv10013059m.g, Carubv10020351m.g, Carubv10003562m.g, Carubv10001466m.g, Carubv10000821m.g, Carubv10012937m.g, Carubv10004179m.g, Carubv10011318m.g, Carubv10027735m.g, Carubv10014687m.g, Carubv10005658m.g, Carubv10023185m.g, Carubv10010915m.g, Carubv10008236m.g, Carubv10024082m.g, Carubv10024731m.g,
Carubv10011618m.g, Carubv10003834m.g, Carubv10020354m.g, Carubv10018001m.g, Carubv10015346m.g, Carubv10011084m.g, Carubv10025785m.g, Carubv10023384m.g, Carubv10007703m.g, Carubv10021202m.g, Carubv10010672m.g, Carubv10009907m.g, Carubv10026238m.g, Carubv10008987m.g, Carubv10022273m.g, Carubv10027360m.g, Carubv10008924m.g, Carubv10010138m.g, Carubv10004798m.g, Carubv10019515m.g, Carubv10013575m.g, Carubv10021996m.g, Carubv10010881m.g, Carubv10004472m.g, Carubv10002106m.g,
Carubv10020011m.g, Carubv10003511m.g, Carubv10005020m.g, Carubv10021004m.g, Carubv10006768m.g, Carubv10002236m.g, Carubv10018177m.g, Carubv10026990m.g, Carubv10017024m.g, Carubv10017906m.g, Carubv10026991m.g, Carubv10025198m.g, Carubv10020366m.g, Carubv10000349m.g, Carubv10014752m.g, Carubv10008502m.g, Carubv10007784m.g, Carubv10014117m.g, Carubv10014181m.g, Carubv10004726m.g, Carubv10027000m.g, Carubv10008146m.g, Carubv10025957m.g, Carubv10013123m.g, Carubv10014109m.g,
Carubv10009742m.g, Carubv10014563m.g, Carubv10020219m.g, Carubv10005042m.g, Carubv10007636m.g, Carubv10016620m.g, Carubv10004698m.g, Carubv10008567m.g, Carubv10013224m.g, Carubv10023378m.g, Carubv10020072m.g, Carubv10001636m.g, Carubv10012287m.g, Carubv10026635m.g, Carubv10008984m.g, Carubv10006700m.g, Carubv10024735m.g, Carubv10011935m.g, Carubv10021776m.g, Carubv10014816m.g, Carubv10025396m.g, Carubv10011702m.g, Carubv10009041m.g, Carubv10017375m.g, Carubv10022491m.g,
Carubv10005130m.g, Carubv10019259m.g, Carubv10001280m.g, Carubv10027160m.g, Carubv10020598m.g, Carubv10001392m.g, Carubv10023428m.g, Carubv10008437m.g, Carubv10000889m.g, Carubv10024558m.g, Carubv10027154m.g, Carubv10018287m.g, Carubv10015940m.g, Carubv10008254m.g, Carubv10019074m.g, Carubv10007613m.g, Carubv10010766m.g, Carubv10014775m.g, Carubv10016228m.g, Carubv10028208m.g, Carubv10005036m.g, Carubv10027023m.g, Carubv10021118m.g, Carubv10004181m.g, Carubv10005123m.g,
Carubv10017206m.g, Carubv10005489m.g, Carubv10009404m.g, Carubv10018060m.g, Carubv10013564m.g, Carubv10022984m.g, Carubv10023653m.g, Carubv10027964m.g, Carubv10002793m.g, Carubv10002396m.g, Carubv10004748m.g, Carubv10023127m.g, Carubv10000974m.g, Carubv10018872m.g, Carubv10026434m.g, Carubv10016160m.g, Carubv10028288m.g, Carubv10026545m.g, Carubv10027993m.g, Carubv10000099m.g, Carubv10021135m.g, Carubv10005906m.g, Carubv10006256m.g, Carubv10010535m.g, Carubv10004523m.g,
Carubv10001034m.g, Carubv10003284m.g, Carubv10025358m.g, Carubv10017801m.g, Carubv10007816m.g, Carubv10009196m.g, Carubv10008870m.g, Carubv10027609m.g, Carubv10028075m.g, Carubv10024950m.g, Carubv10024345m.g, Carubv10012693m.g, Carubv10009552m.g, Carubv10007631m.g, Carubv10003440m.g, Carubv10003851m.g, Carubv10004706m.g, Carubv10006184m.g, Carubv10021763m.g, Carubv10010891m.g, Carubv10014851m.g, Carubv10014046m.g, Carubv10001130m.g, Carubv10028543m.g, Carubv10027411m.g,
Carubv10019321m.g, Carubv10006042m.g, Carubv10013797m.g, Carubv10000864m.g, Carubv10018111m.g, Carubv10007076m.g, Carubv10024372m.g, Carubv10020962m.g, Carubv10026745m.g, Carubv10020024m.g, Carubv10001895m.g, Carubv10010036m.g, Carubv10019788m.g, Carubv10013160m.g, Carubv10002636m.g, Carubv10001438m.g, Carubv10006302m.g, Carubv10006355m.g, Carubv10023769m.g, Carubv10006626m.g, Carubv10015881m.g, Carubv10010049m.g, Carubv10016405m.g, Carubv10021078m.g, Carubv10008815m.g,
Carubv10008433m.g, Carubv10019812m.g, Carubv10023134m.g, Carubv10008348m.g, Carubv10012020m.g, Carubv10008481m.g, Carubv10016972m.g, Carubv10006270m.g, Carubv10009487m.g, Carubv10011554m.g, Carubv10012234m.g, Carubv10006600m.g, Carubv10024547m.g, Carubv10019916m.g, Carubv10019677m.g, Carubv10023735m.g, Carubv10014135m.g, Carubv10024921m.g, Carubv10014281m.g, Carubv10000916m.g, Carubv10018712m.g, Carubv10011465m.g, Carubv10008529m.g, Carubv10018812m.g, Carubv10016525m.g,
Carubv10014303m.g, Carubv10014443m.g, Carubv10014347m.g, Carubv10019548m.g, Carubv10008363m.g, Carubv10000068m.g, Carubv10007822m.g, Carubv10010505m.g, Carubv10011739m.g, Carubv10020190m.g, Carubv10012948m.g, Carubv10021369m.g, Carubv10026138m.g, Carubv10010433m.g, Carubv10005708m.g, Carubv10019668m.g, Carubv10017745m.g, Carubv10021760m.g, Carubv10004749m.g, Carubv10019075m.g, Carubv10025260m.g, Carubv10001480m.g, Carubv10026938m.g, Carubv10002062m.g, Carubv10020310m.g,
Carubv10026626m.g, Carubv10017043m.g, Carubv10014884m.g, Carubv10026903m.g, Carubv10025735m.g, Carubv10019977m.g, Carubv10002015m.g, Carubv10002325m.g, Carubv10017847m.g, Carubv10021461m.g, Carubv10023632m.g, Carubv10027359m.g, Carubv10026373m.g, Carubv10013987m.g, Carubv10013748m.g, Carubv10001359m.g, Carubv10027341m.g, Carubv10019974m.g, Carubv10005467m.g, Carubv10004385m.g, Carubv10025877m.g, Carubv10028479m.g, Carubv10009052m.g, Carubv10004386m.g, Carubv10011309m.g,
Carubv10008227m.g, Carubv10019189m.g, Carubv10010569m.g, Carubv10001635m.g, Carubv10017433m.g, Carubv10015642m.g, Carubv10025249m.g, Carubv10016903m.g, Carubv10025430m.g, Carubv10025115m.g, Carubv10018748m.g, Carubv10028428m.g, Carubv10024274m.g, Carubv10010452m.g, Carubv10018599m.g, Carubv10021169m.g, Carubv10027760m.g, Carubv10000921m.g, Carubv10021703m.g, Carubv10019118m.g, Carubv10015836m.g, Carubv10012609m.g, Carubv10024883m.g, Carubv10022909m.g, Carubv10018713m.g,
Carubv10005050m.g, Carubv10021111m.g, Carubv10016648m.g, Carubv10011944m.g, Carubv10021807m.g, Carubv10015501m.g, Carubv10004557m.g, Carubv10019900m.g, Carubv10010536m.g, Carubv10026930m.g, Carubv10028462m.g, Carubv10023908m.g, Carubv10023752m.g, Carubv10001852m.g, Carubv10025568m.g, Carubv10000685m.g, Carubv10025047m.g, Carubv10017195m.g, Carubv10008561m.g, Carubv10018478m.g, Carubv10026147m.g, Carubv10023103m.g, Carubv10015393m.g, Carubv10000372m.g, Carubv10016232m.g,
Carubv10017071m.g, Carubv10028275m.g, Carubv10024215m.g, Carubv10020967m.g, Carubv10016136m.g, Carubv10018632m.g, Carubv10002027m.g, Carubv10007232m.g, Carubv10006855m.g, Carubv10015256m.g, Carubv10026313m.g, Carubv10001393m.g, Carubv10018323m.g, Carubv10013334m.g, Carubv10014420m.g, Carubv10002902m.g, Carubv10005567m.g, Carubv10004297m.g, Carubv10027435m.g, Carubv10013435m.g, Carubv10012408m.g, Carubv10028103m.g, Carubv10025433m.g, Carubv10000268m.g, Carubv10023079m.g

Regulon: Carubv10026609m.g targets
